Ornithine Metabolism (SMP0387377)

Organism: Escherichia coli E24377A
Category: Metabolite Pathway / Metabolic
Propagated by homology from SMP0000813

Summary:
In the ornithine biosynthesis pathway of E. coli, L-glutamate is acetylated to N-acetylglutamate by the enzyme N-acetylglutamate synthase, encoded by the argA gene. The acetyl donor for this reaction is acetyl-CoA. N-acetylglutamic acid is then phosphorylated via an ATP driven acetylglutamate kinase which yields a N-acetyl-L-glutamyl 5-phosphate. The product undergoes a NADPH dependent reduction resulting in N-acetyl-L-glutamate 5-semialdehyde which then reacts with L-glutamic acid through a acetylornithine aminotransferase / N-succinyldiaminopimelate aminotransferase to produce a N-acetylornithine. Deacetylated through an acetylornithine deacetylase, N-acetylornithine finally yields an ornithine. Ornithine interacts with hydrogen ion through an ornithine decarboxylase resulting in a carbon dioxide release and a putrescine. Putrescine can be metabolized by reaction with either l-glutamic acid or oxoglutaric acid. If putrescine reacts with L-glutamic acid, it reacts through an ATP mediated gamma-glutamylputrescine producing a hydrogen ion, ADP, phosphate and gamma-glutamyl-L-putrescine. This compound is reduced by interacting with oxygen, water and a gamma-glutamylputrescine oxidoreductase resulting in ammonium, hydrogen peroxide and 4-gamma-glutamylamino butanal. The previous product is then dehydrogenated through a NADP mediated reaction lead by gamma-glutamyl-gamma-aminobutaryaldehyde dehydrogenase resulting in hydrogen ion, NADPH and 4-glutamylamino butanoate. In turn, the latter compound reacts with water through a gamma-glutamyl-gamma-aminobutyrate hydrolase resulting in L-glutamic acid and Gamma aminobutyric acid. On the other hand, if putrescine reacts with oxoglutaric acid through a putrescine aminotransferase, it results in L-glutamic acid, and a 4-aminobutyraldehyde. 4-aminobutyraldehyde reacts with water through a NAD dependent gamma aminobutyraldehyde dehydrogenase resulting in hydrogen ion, NADH and gamma-aminobutyric acid. Gamma Aaminobutyric acid reacts with oxoglutaric acid through 4-aminobutyrate aminotransferase resulting in L-glutamic acid and succinic acid semialdehyde. Succinic acid semialdehyde in turn can react with with either NADP or NAD to result in the production of succinic acid through succinate-semialdehyde dehydrogenase or aldehyde dehydrogenase-like protein yneI respectively. Succinic acid can then be integrated in the TCA cycle.

Compounds and other labels in the diagram:
4-(Glutamylamino) butanoate; 4-(γ-glutamylamino)butanal; 4-Aminobutyraldehyde; Acetic acid; Acetyl-CoA; Adenosine diphosphate; Adenosine triphosphate; Ammonium; Carbon dioxide; Coenzyme A; Hydrogen Ion; Hydrogen peroxide; L-Glutamic acid; N-Acetyl-L-glutamate 5-semialdehyde; N-Acetyl-L-glutamic acid; N-Acetyl-L-glutamyl 5-phosphate; N-Acetylornithine; NAD; NADH; NAD  H+; NADP; NADPH; Ornithine; Oxoglutaric acid; Oxygen; Phosphate; Putrescine; Succinic acid; Succinic acid semialdehyde; Water; γ-Aminobutyric acid; γ-glutamyl-L-putrescine

Reactions among these elements:
1. N-Acetyl-L-glutamic acid + Adenosine triphosphate => Adenosine diphosphate + N-Acetyl-L-glutamyl 5-phosphate; enzyme: acetylglutamate kinase
2. Putrescine + Oxoglutaric acid => L-Glutamic acid + 4-Aminobutyraldehyde; enzyme: putrescine aminotransferase
3. N-Acetyl-L-glutamate 5-semialdehyde + L-Glutamic acid => Oxoglutaric acid + N-Acetylornithine; enzyme: acetylornithine deacetylase
4. N-Acetylornithine + Water => Ornithine + Acetic acid; enzyme: acetylornithine deacetylase
5. γ-Aminobutyric acid + Oxoglutaric acid => Succinic acid semialdehyde + L-Glutamic acid; enzyme: 4-aminobutyrate aminotransferase

References:
PMID 2851495, PMID 8265357, PMID 9278503, PMID 9097039, PMID 16738553, PMID 15590624, PMID 1840553, PMID 16499623, PMID 12617754, PMID 8297211, PMID 14731280, PMID 9205837, PMID 1551850, PMID 1628835